KBase model GCF_000478905.1: Glycerophospholipid metabolism
Organism: Candidatus Pantoea carbekii
51 reactions and 9 genes.
The model file names no subsystems; reactions are grouped by the subsystem or pathway that their identifiers have in BiGG, VMH, KEGG or MetaCyc, so a group may be only a fragment of its pathway.

1. sn-Glycerol-3-phosphate:NADP+ 2-oxidoreductase, EC 1.1.1.94
   NADP + Glycerol-3-phosphate ⇌ NADPH + H+ + Glycerone-phosphate  (cytosol)
   Genes: HHS_RS00535

2. sn-Glycerol-3-phosphate:NAD+ 2-oxidoreductase, EC 1.1.1.8, 1.1.1.94
   NAD + Glycerol-3-phosphate ⇌ NADH + H+ + Glycerone-phosphate  (cytosol)
   Genes: HHS_RS00535

3. glycerol-3-phosphate acyltransferase (C18:0), EC 2.3.1.15
   H+ + Glycerol-3-phosphate + Octadecanoyl-ACP → ACP + 1-octadecanoyl-sn-glycerol 3-phosphate  (cytosol)
   Genes: HHS_RS03495

4. 1-octadecanoyl-sn-glycerol 3-phosphate O-acyltransferase (n-C18:0), EC 2.3.1.51
   2 H+ + Octadecanoyl-ACP + 1-octadecanoyl-sn-glycerol 3-phosphate → ACP + 1,2-dioctadecanoyl-sn-glycerol 3-phosphate  (cytosol)
   Genes: HHS_RS01620

5. CDP-diacylglycerol synthetase (n-C18:0), EC 2.7.7.41
   CTP + 1,2-dioctadecanoyl-sn-glycerol 3-phosphate ⇌ PPi + H+ + CDP-1,2-dioctadecanoylglycerol  (cytosol)
   Genes: HHS_RS02250

6. Phosphatidylserine syntase (n-C18:0), EC 2.7.8.8
   L-Serine + CDP-1,2-dioctadecanoylglycerol → CMP + 2 H+ + phosphatidylserine dioctadecanoyl  (cytosol)
   Genes: HHS_RS02160

7. Phosphatidylserine decarboxylase (n-C18:0), EC 4.1.1.65
   2 H+ + phosphatidylserine dioctadecanoyl ⇌ CO2 + phosphatidylethanolamine dioctadecanoyl  (cytosol)
   Genes: HHS_RS01430

8. Phosphatidylglycerol synthase (n-C18:0), EC 2.7.8.5
   Glycerol-3-phosphate + CDP-1,2-dioctadecanoylglycerol ⇌ CMP + Phosphatidylglycerophosphate dioctadecanoyl  (cytosol)
   Genes: HHS_RS03550

9. phosphatidylglycerol phosphate phosphatase (n-C18:0), EC 3.1.3.27
   H2O + Phosphatidylglycerophosphate dioctadecanoyl → Phosphate + H+ + Phosphatidylglycerol dioctadecanoyl  (cytosol)
   Genes: HHS_RS04110 or HHS_RS03185

10. glycerol-3-phosphate acyltransferase (C12:0), EC 2.3.1.15
   Glycerol-3-phosphate + Dodecanoyl-ACP → ACP + 1-dodecanoyl-sn-glycerol 3-phosphate  (cytosol)
   Genes: HHS_RS03495

11. 1-tetradecanoyl-sn-glycerol 3-phosphate O-acyltransferase (n-C12:0), EC 2.3.1.51
   H+ + Dodecanoyl-ACP + 1-dodecanoyl-sn-glycerol 3-phosphate → ACP + 1,2-didodecanoyl-sn-glycerol 3-phosphate  (cytosol)
   Genes: HHS_RS01620

12. CDP-diacylglycerol synthetase (n-C12:0), EC 2.7.7.41
   CTP + 1,2-didodecanoyl-sn-glycerol 3-phosphate ⇌ PPi + H+ + CDP-1,2-didodecanoylglycerol  (cytosol)
   Genes: HHS_RS02250

13. Phosphatidylserine syntase (n-C12:0), EC 2.7.8.8
   L-Serine + CDP-1,2-didodecanoylglycerol → CMP + 2 H+ + phosphatidylserine didodecanoyl  (cytosol)
   Genes: HHS_RS02160

14. Phosphatidylserine decarboxylase (n-C12:0), EC 4.1.1.65
   2 H+ + phosphatidylserine didodecanoyl ⇌ CO2 + phosphatidylethanolamine didodecanoyl  (cytosol)
   Genes: HHS_RS01430

15. Phosphatidylglycerol synthase (n-C12:0), EC 2.7.8.5
   Glycerol-3-phosphate + CDP-1,2-didodecanoylglycerol ⇌ CMP + Phosphatidylglycerophosphate didodecanoyl  (cytosol)
   Genes: HHS_RS03550

16. phosphatidylglycerol phosphate phosphatase (n-C14:0), EC 3.1.3.27
   H2O + Phosphatidylglycerophosphate didodecanoyl → Phosphate + H+ + Phosphatidylglycerol didodecanoyl  (cytosol)
   Genes: HHS_RS04110 or HHS_RS03185

17. glycerol-3-phosphate acyltransferase (C14:0), EC 2.3.1.15
   Glycerol-3-phosphate + Myristoyl-ACP → ACP + 1-tetradecanoyl-sn-glycerol 3-phosphate  (cytosol)
   Genes: HHS_RS03495

18. 1-tetradecanoyl-sn-glycerol 3-phosphate O-acyltransferase (n-C14:0), EC 2.3.1.51
   H+ + Myristoyl-ACP + 1-tetradecanoyl-sn-glycerol 3-phosphate → ACP + 1,2-ditetradecanoyl-sn-glycerol 3-phosphate  (cytosol)
   Genes: HHS_RS01620

19. CDP-diacylglycerol synthetase (n-C14:0), EC 2.7.7.41
   CTP + 1,2-ditetradecanoyl-sn-glycerol 3-phosphate ⇌ PPi + H+ + CDP-1,2-ditetradecanoylglycerol  (cytosol)
   Genes: HHS_RS02250

20. Phosphatidylserine syntase (n-C14:0), EC 2.7.8.8
   L-Serine + CDP-1,2-ditetradecanoylglycerol → CMP + 2 H+ + phosphatidylserine ditetradecanoyl  (cytosol)
   Genes: HHS_RS02160

21. Phosphatidylserine decarboxylase (n-C14:0), EC 4.1.1.65
   2 H+ + phosphatidylserine ditetradecanoyl ⇌ CO2 + phosphatidylethanolamine ditetradecanoyl  (cytosol)
   Genes: HHS_RS01430

22. Phosphatidylglycerol synthase (n-C14:0), EC 2.7.8.5
   Glycerol-3-phosphate + CDP-1,2-ditetradecanoylglycerol ⇌ CMP + Phosphatidylglycerophosphate ditetradecanoyl  (cytosol)
   Genes: HHS_RS03550

23. phosphatidylglycerol phosphate phosphatase (n-C14:0), EC 3.1.3.27
   H2O + Phosphatidylglycerophosphate ditetradecanoyl → Phosphate + H+ + Phosphatidylglycerol ditetradecanoyl  (cytosol)
   Genes: HHS_RS04110 or HHS_RS03185

24. glycerol-3-phosphate acyltransferase (C18:1), EC 2.3.1.15
   2 H+ + Glycerol-3-phosphate + Octadecenoyl-ACP → ACP + 1-octadec-11-enoyl-sn-glycerol 3-phosphate  (cytosol)
   Genes: HHS_RS03495

25. 1-octadec-7-enoyl-sn-glycerol 3-phosphate O-acyltransferase (n-C18:1), EC 2.3.1.51
   H+ + Octadecenoyl-ACP + 1-octadec-11-enoyl-sn-glycerol 3-phosphate → ACP + 1,2-dioctadec-11-enoyl-sn-glycerol 3-phosphate  (cytosol)
   Genes: HHS_RS01620

26. CDP-diacylglycerol synthetase (n-C18:1), EC 2.7.7.41
   CTP + 1,2-dioctadec-11-enoyl-sn-glycerol 3-phosphate ⇌ PPi + H+ + CDP-1,2-dioctadec-11-enoylglycerol  (cytosol)
   Genes: HHS_RS02250

27. Phosphatidylglycerol synthase (n-C18:1), EC 2.7.8.5
   Glycerol-3-phosphate + CDP-1,2-dioctadec-11-enoylglycerol ⇌ CMP + Phosphatidylglycerophosphate dioctadec-11-enoyl  (cytosol)
   Genes: HHS_RS03550

28. phosphatidylglycerol phosphate phosphatase (n-C18:1), EC 3.1.3.27
   H2O + Phosphatidylglycerophosphate dioctadec-11-enoyl → Phosphate + H+ + Phosphatidylglycerol dioctadec-11-enoyl  (cytosol)
   Genes: HHS_RS04110 or HHS_RS03185

29. Phosphatidylserine syntase (n-C18:1), EC 2.7.8.8
   L-Serine + CDP-1,2-dioctadec-11-enoylglycerol → CMP + 2 H+ + phosphatidylserine dioctadec-11-enoyl  (cytosol)
   Genes: HHS_RS02160

30. Phosphatidylserine decarboxylase (n-C18:1), EC 4.1.1.65
   2 H+ + phosphatidylserine dioctadec-11-enoyl ⇌ CO2 + phosphatidylethanolamine dioctadec-11-enoyl  (cytosol)
   Genes: HHS_RS01430

31. glycerol-3-phosphate acyltransferase (C14:1), EC 2.3.1.15
   2 H+ + Glycerol-3-phosphate + Tetradecenoyl-ACP → ACP + 1-tetradec-7-enoyl-sn-glycerol 3-phosphate  (cytosol)
   Genes: HHS_RS03495

32. 1-tetradec-7-enoyl-sn-glycerol 3-phosphate O-acyltransferase (n-C14:1), EC 2.3.1.51
   H+ + Tetradecenoyl-ACP + 1-tetradec-7-enoyl-sn-glycerol 3-phosphate → ACP + 1,2-ditetradec-7-enoyl-sn-glycerol 3-phosphate  (cytosol)
   Genes: HHS_RS01620

33. CDP-diacylglycerol synthetase (n-C14:1), EC 2.7.7.41
   CTP + 1,2-ditetradec-7-enoyl-sn-glycerol 3-phosphate ⇌ PPi + H+ + CDP-1,2-ditetradec-7-enoylglycerol  (cytosol)
   Genes: HHS_RS02250

34. Phosphatidylglycerol synthase (n-C14:1), EC 2.7.8.5
   Glycerol-3-phosphate + CDP-1,2-ditetradec-7-enoylglycerol ⇌ CMP + Phosphatidylglycerophosphate ditetradec-7-enoyl  (cytosol)
   Genes: HHS_RS03550

35. phosphatidylglycerol phosphate phosphatase (n-C14:1), EC 3.1.3.27
   H2O + Phosphatidylglycerophosphate ditetradec-7-enoyl → Phosphate + H+ + Phosphatidylglycerol ditetradec-7-enoyl  (cytosol)
   Genes: HHS_RS04110 or HHS_RS03185

36. Phosphatidylserine syntase (n-C14:1), EC 2.7.8.8
   L-Serine + CDP-1,2-ditetradec-7-enoylglycerol → CMP + 2 H+ + phosphatidylserine ditetradec-7-enoyl  (cytosol)
   Genes: HHS_RS02160

37. Phosphatidylserine decarboxylase (n-C14:1), EC 4.1.1.65
   2 H+ + phosphatidylserine ditetradec-7-enoyl ⇌ CO2 + phosphatidylethanolamine ditetradec-7-enoyl  (cytosol)
   Genes: HHS_RS01430

38. glycerol-3-phosphate acyltransferase (C16:1), EC 2.3.1.15
   2 H+ + Glycerol-3-phosphate + Hexadecenoyl-ACP → ACP + 1-hexadec-9-enoyl-sn-glycerol 3-phosphate  (cytosol)
   Genes: HHS_RS03495

39. 1-hexadec-7-enoyl-sn-glycerol 3-phosphate O-acyltransferase (n-C16:1), EC 2.3.1.51
   H+ + Hexadecenoyl-ACP + 1-hexadec-9-enoyl-sn-glycerol 3-phosphate → ACP + 1,2-dihexadec-9-enoyl-sn-glycerol 3-phosphate  (cytosol)
   Genes: HHS_RS01620

40. CDP-diacylglycerol synthetase (n-C16:1), EC 2.7.7.41
   CTP + 1,2-dihexadec-9-enoyl-sn-glycerol 3-phosphate ⇌ PPi + H+ + CDP-1,2-dihexadec-9-enoylglycerol  (cytosol)
   Genes: HHS_RS02250

41. Phosphatidylserine syntase (n-C16:1), EC 2.7.8.8
   L-Serine + CDP-1,2-dihexadec-9-enoylglycerol → CMP + 2 H+ + phosphatidylserine dihexadec-9-enoyl  (cytosol)
   Genes: HHS_RS02160

42. Phosphatidylserine decarboxylase (n-C16:1), EC 4.1.1.65
   2 H+ + phosphatidylserine dihexadec-9-enoyl ⇌ CO2 + phosphatidylethanolamine dihexadec-9enoyl  (cytosol)
   Genes: HHS_RS01430

43. Phosphatidylglycerol synthase (n-C16:1), EC 2.7.8.5
   Glycerol-3-phosphate + CDP-1,2-dihexadec-9-enoylglycerol ⇌ CMP + Phosphatidylglycerophosphate dihexadec-9-enoyl  (cytosol)
   Genes: HHS_RS03550

44. phosphatidylglycerol phosphate phosphatase (n-C16:1), EC 3.1.3.27
   H2O + Phosphatidylglycerophosphate dihexadec-9-enoyl → Phosphate + H+ + Phosphatidylglycerol dihexadec-9-enoyl  (cytosol)
   Genes: HHS_RS04110 or HHS_RS03185

45. glycerol-3-phosphate acyltransferase (C16:0), EC 2.3.1.15
   2 H+ + Glycerol-3-phosphate + Palmitoyl-ACP → ACP + 1-hexadecanoyl-sn-glycerol 3-phosphate  (cytosol)
   Genes: HHS_RS03495

46. 1-hexadecanoyl-sn-glycerol 3-phosphate O-acyltransferase (n-C16:0), EC 2.3.1.51
   H+ + Palmitoyl-ACP + 1-hexadecanoyl-sn-glycerol 3-phosphate → ACP + 1,2-dihexadecanoyl-sn-glycerol 3-phosphate  (cytosol)
   Genes: HHS_RS01620

47. CDP-diacylglycerol synthetase (n-C16:0), EC 2.7.7.41
   CTP + 1,2-dihexadecanoyl-sn-glycerol 3-phosphate ⇌ PPi + H+ + CDP-1,2-dihexadecanoylglycerol  (cytosol)
   Genes: HHS_RS02250

48. Phosphatidylglycerol synthase (n-C16:0), EC 2.7.8.5
   Glycerol-3-phosphate + CDP-1,2-dihexadecanoylglycerol ⇌ CMP + Phosphatidylglycerophosphate dihexadecanoyl  (cytosol)
   Genes: HHS_RS03550

49. phosphatidylglycerol phosphate phosphatase (n-C16:0), EC 3.1.3.27
   H2O + Phosphatidylglycerophosphate dihexadecanoyl → Phosphate + H+ + Phosphatidylglycerol dihexadecanoyl  (cytosol)
   Genes: HHS_RS04110 or HHS_RS03185

50. Phosphatidylserine syntase (n-C16:0), EC 2.7.8.8
   L-Serine + CDP-1,2-dihexadecanoylglycerol → CMP + 2 H+ + phosphatidylserine dihexadecanoyl  (cytosol)
   Genes: HHS_RS02160

51. Phosphatidylserine decarboxylase (n-C16:0), EC 4.1.1.65
   2 H+ + phosphatidylserine dihexadecanoyl ⇌ CO2 + phosphatidylethanolamine dihexadecanoyl  (cytosol)
   Genes: HHS_RS01430

Genes: HHS_RS01620, HHS_RS02250, HHS_RS02160, HHS_RS01430, HHS_RS04110, HHS_RS03185, HHS_RS00535, HHS_RS03495, HHS_RS03550